Integrated stress response (ISR) signaling pathway - Thermoplasma volcanium
KEGG pathway tvo04156
Organism: Thermoplasma volcanium (Prokaryotes > Archaea > Thermoplasmatota > Thermoplasma)
Derived from the reference map by orthology, which does not show that the pathway is active here.
Class: Cellular Processes > Cell growth and death

Genes
TVG0401470: translation initiation factor eIF2 alpha subunit [K03237]
TVG0649580: translation initiation factor eIF2 beta subunit [K03238]
TVG1337512: translation initiation factor eIF2 gamma subunit [K03242]
TVG0999664: translation initiation factor eIF2 beta subunit [K03680]
tRNA-Met-1: tRNA-Met [K14230]
tRNA-Met-2: tRNA-Met [K14230]
tRNA-Met-3: tRNA-Met [K14230]
TVG0471466: heat shock protein [DnaK] [K04043]
TVG0494466: archaeal chaperonin [group II] [K04077; EC 5.6.1.7]
TVG1181974: archaeal chaperonin [group II] [K04077; EC 5.6.1.7]
